MapMan bin: Cellular respiration > tricarboxylic acid cycle > succinate dehydrogenase complex > components > component SDH5
Species: Daucus carota
Database: MapMan bin assignment (PLAZA 5.0)
Identifier: 2.3.6.1.5
Parent bin: Cellular respiration > tricarboxylic acid cycle > succinate dehydrogenase complex > components

Genes assigned to this bin (1):
- DCAR_015085
